Organism: Pseudomonas nicosulfuronedens. Proteins placed by automatic annotation (unreviewed entries).

Sub-pathway: (S)-dihydroorotate from bicarbonate
Step 1 of 3: carbamoyl-phosphate synthase (glutamine-hydrolyzing) (EC 6.3.5.5); glutaminase (EC 3.5.1.2). Genes: carA (FAS41_17725, A0A5R9QX64)
  hydrogencarbonate + L-glutamine + 2 ATP + H2O = carbamoyl phosphate + L-glutamate + 2 ADP + phosphate + 2 H(+) [RHEA:18633]
  L-glutamine + H2O = L-glutamate + NH4(+) [RHEA:15889]
Step 1 of 3: carbamoyl-phosphate synthase (glutamine-hydrolyzing) (EC 6.3.5.5); carbamoyl-phosphate synthase (ammonia) (EC 6.3.4.16). Genes: carB (FAS41_17715, A0A5R9QZ57)
  hydrogencarbonate + L-glutamine + 2 ATP + H2O = carbamoyl phosphate + L-glutamate + 2 ADP + phosphate + 2 H(+) [RHEA:18633]
  hydrogencarbonate + NH4(+) + 2 ATP = carbamoyl phosphate + 2 ADP + phosphate + 2 H(+) [RHEA:18029]
Step 2 of 3: aspartate carbamoyltransferase (EC 2.1.3.2). Genes: pyrB (FAS41_00010, A0A5R9RC30)
  carbamoyl phosphate + L-aspartate = N-carbamoyl-L-aspartate + phosphate + H(+) [RHEA:20013]
Step 3 of 3: dihydroorotase (EC 3.5.2.3). Genes: pyrC (FAS41_06145, A0A5R9R9Q5)
  (S)-dihydroorotate + H2O = N-carbamoyl-L-aspartate + H(+) [RHEA:24296]

Sub-pathway: orotate from (S)-dihydroorotate (quinone route)
Step 1 of 1: dihydroorotate dehydrogenase (quinone) (EC 1.3.5.2). Genes: pyrD (FAS41_24080, A0A5R9QRW6)
  (S)-dihydroorotate + a quinone = orotate + a quinol [RHEA:30187]

Sub-pathway: UMP from orotate
Step 1 of 2: orotate phosphoribosyltransferase (EC 2.4.2.10). Genes: pyrE (FAS41_24300, A0A5R9QQ53)
  orotidine 5'-phosphate + diphosphate = orotate + 5-phospho-alpha-D-ribose 1-diphosphate [RHEA:10380]
Step 2 of 2: orotidine-5'-phosphate decarboxylase (EC 4.1.1.23). Genes: pyrF (FAS41_10525, A0A5R9R7V6)
  orotidine 5'-phosphate + H(+) = UMP + CO2 [RHEA:11596]

Pathway: UMP biosynthesis via de novo pathway (pyrimidine metabolism) in Pseudomonas nicosulfuronedens.
